Target: A6KPI8
Organism: Rattus norvegicus (translated from human by orthology)
Identifier: A6KPI8

Regulation collected from pathway and interaction resources:
1. Met activates (majority of sources) or inhibits A6KPI8 [HPRD, Lit-BM-17, PhosphoPoint, SIGNOR, SignaLink3; PMID 11571281, 23331499]
2. Signalling regulators without a cited paper, each inhibits A6KPI8: Plcg1, Prkca, Prkcb, Prkce, Prkcz [Wang]
3. Foxp3 regulates transcription of A6KPI8 [HTRIdb; PMID 20554955]
4. Binding partners, no direction known: Cul7 [HINT, InnateDB; PMID 12904573, 33961781]; Fkbp4 [HINT, HPRD, HuRI, IntAct, Lit-BM-17; PMID 10051602, 11164950, 31490997, 33961781, 8955134, 32296183, 12604780, 25036637]; Itpr1 [Cui2007, Wang]; Nsfl1c [HPRD, SPIKE; PMID 16169070]; Rbx1 [HINT, HuRI, IntAct, Lit-BM-17; PMID 22405651, 22748924, 33961781, 32296183]; Ryr1 [Cui2007, Wang]